Fatty acid biosynthesis - Pseudoduganella flava
KEGG pathway mfla00061
Organism: Pseudoduganella flava (Prokaryotes > Bacteria > Betaproteobacteria > Pseudoduganella)
The steps and any description are KEGG's general ones. This genome's genes are matched to them by orthology.
Class: Metabolism > Lipid metabolism

Fatty acid biosynthesis, elongation (module M00083, complete in this genome):
1) Acetyl-[acyl-carrier protein] + Malonyl-[acyl-carrier protein] => Acetoacetyl-[acp]. Acetyl-[acyl-carrier protein] + Malonyl-[acyl-carrier protein] <=> Acetoacetyl-[acp] + CO2 + Acyl-carrier protein (R04355, EC 2.3.1.179, 2.3.1.41). Catalysed by 3-oxoacyl-[acyl-carrier-protein] synthase I: GO485_08230; 3-oxoacyl-[acyl-carrier-protein] synthase II: fabF (GO485_06045), GO485_08220.
2) Acetoacetyl-[acp] <=> (3R)-3-Hydroxybutanoyl-[acyl-carrier protein]. (3R)-3-Hydroxybutanoyl-[acyl-carrier protein] + NADP+ <=> Acetoacetyl-[acp] + NADPH + H+ (R04533, EC 1.1.1.100). Catalysed by 3-oxoacyl-[acyl-carrier protein] reductase: GO485_03265, GO485_03840, fabG (GO485_06055), fabG (GO485_08225), GO485_14170, GO485_23620.
3) (3R)-3-Hydroxybutanoyl-[acyl-carrier protein] <=> But-2-enoyl-[acyl-carrier protein]. (3R)-3-Hydroxybutanoyl-[acyl-carrier protein] <=> But-2-enoyl-[acyl-carrier protein] + H2O (R04428, EC 4.2.1.59). Catalysed by 3-hydroxyacyl-[acyl-carrier-protein] dehydratase: fabZ (GO485_04200).
4) But-2-enoyl-[acyl-carrier protein] <=> Butyryl-[acp]. Butyryl-[acp] + NAD+ <=> But-2-enoyl-[acyl-carrier protein] + NADH + H+ (R04429, EC 1.3.1.9). Catalysed by enoyl-[acyl-carrier protein] reductase I: fabI (GO485_05510), fabI (GO485_26435). Alternatively: Butyryl-[acp] + NADP+ <=> But-2-enoyl-[acyl-carrier protein] + NADPH + H+ (R04430, EC 1.3.1.10). Catalysed by enoyl-[acyl-carrier protein] reductase I: fabI.
5) Butyryl-[acp] + Malonyl-[acyl-carrier protein] => 3-Oxohexanoyl-[acp]. Butyryl-[acp] + Malonyl-[acyl-carrier protein] <=> 3-Oxohexanoyl-[acp] + CO2 + Acyl-carrier protein (R04952, EC 2.3.1.179, 2.3.1.41). Catalysed by 3-oxoacyl-[acyl-carrier-protein] synthase I: GO485_08230; 3-oxoacyl-[acyl-carrier-protein] synthase II: fabF, GO485_08220.
6) 3-Oxohexanoyl-[acp] <=> (3R)-3-Hydroxyhexanoyl-[acyl-carrier protein]. (3R)-3-Hydroxyhexanoyl-[acyl-carrier protein] + NADP+ <=> 3-Oxohexanoyl-[acp] + NADPH + H+ (R04953, EC 1.1.1.100). Catalysed by 3-oxoacyl-[acyl-carrier protein] reductase: GO485_03265, GO485_03840, fabG, GO485_14170, GO485_23620.
7) (3R)-3-Hydroxyhexanoyl-[acyl-carrier protein] <=> trans-Hex-2-enoyl-[acp]. (3R)-3-Hydroxyhexanoyl-[acyl-carrier protein] <=> trans-Hex-2-enoyl-[acp] + H2O (R04954, EC 4.2.1.59). Catalysed by 3-hydroxyacyl-[acyl-carrier-protein] dehydratase: fabZ.
8) trans-Hex-2-enoyl-[acp] <=> Hexanoyl-[acp]. Hexanoyl-[acp] + NAD+ <=> trans-Hex-2-enoyl-[acp] + NADH + H+ (R04955, EC 1.3.1.9). Catalysed by enoyl-[acyl-carrier protein] reductase I: fabI. Alternatively: Hexanoyl-[acp] + NADP+ <=> trans-Hex-2-enoyl-[acp] + NADPH + H+ (R04956, EC 1.3.1.10). Catalysed by enoyl-[acyl-carrier protein] reductase I: fabI.
9) Hexanoyl-[acp] + Malonyl-[acyl-carrier protein] => 3-Oxooctanoyl-[acp]. Hexanoyl-[acp] + Malonyl-[acyl-carrier protein] <=> 3-Oxooctanoyl-[acp] + CO2 + Acyl-carrier protein (R04957, EC 2.3.1.179, 2.3.1.41). Catalysed by 3-oxoacyl-[acyl-carrier-protein] synthase I: GO485_08230; 3-oxoacyl-[acyl-carrier-protein] synthase II: fabF, GO485_08220.
10) 3-Oxooctanoyl-[acp] <=> (3R)-3-Hydroxyoctanoyl-[acyl-carrier protein]. (3R)-3-Hydroxyoctanoyl-[acyl-carrier protein] + NADP+ <=> 3-Oxooctanoyl-[acp] + NADPH + H+ (R04536, EC 1.1.1.100). Catalysed by 3-oxoacyl-[acyl-carrier protein] reductase: GO485_03265, GO485_03840, fabG, GO485_14170, GO485_23620.
11) (3R)-3-Hydroxyoctanoyl-[acyl-carrier protein] <=> trans-Oct-2-enoyl-[acp]. (3R)-3-Hydroxyoctanoyl-[acyl-carrier protein] <=> trans-Oct-2-enoyl-[acp] + H2O (R04537, EC 4.2.1.59). Catalysed by 3-hydroxyacyl-[acyl-carrier-protein] dehydratase: fabZ.
12) trans-Oct-2-enoyl-[acp] <=> Octanoyl-[acp]. Octanoyl-[acp] + NAD+ <=> trans-Oct-2-enoyl-[acp] + NADH + H+ (R04958, EC 1.3.1.9). Catalysed by enoyl-[acyl-carrier protein] reductase I: fabI. Alternatively: Octanoyl-[acp] + NADP+ <=> trans-Oct-2-enoyl-[acp] + NADPH + H+ (R04959, EC 1.3.1.10). Catalysed by enoyl-[acyl-carrier protein] reductase I: fabI.
13) Octanoyl-[acp] + Malonyl-[acyl-carrier protein] => 3-Oxodecanoyl-[acp]. Octanoyl-[acp] + Malonyl-[acyl-carrier protein] <=> 3-Oxodecanoyl-[acp] + CO2 + Acyl-carrier protein (R04960, EC 2.3.1.179, 2.3.1.41). Catalysed by 3-oxoacyl-[acyl-carrier-protein] synthase I: GO485_08230; 3-oxoacyl-[acyl-carrier-protein] synthase II: fabF, GO485_08220.
14) 3-Oxodecanoyl-[acp] <=> (3R)-3-Hydroxydecanoyl-[acyl-carrier protein]. (3R)-3-Hydroxydecanoyl-[acyl-carrier protein] + NADP+ <=> 3-Oxodecanoyl-[acp] + NADPH (R04534, EC 1.1.1.100). Catalysed by 3-oxoacyl-[acyl-carrier protein] reductase: GO485_03265, GO485_03840, fabG, GO485_14170, GO485_23620.
15) (3R)-3-Hydroxydecanoyl-[acyl-carrier protein] <=> trans-Dec-2-enoyl-[acp]. (3R)-3-Hydroxydecanoyl-[acyl-carrier protein] <=> trans-Dec-2-enoyl-[acp] + H2O (R04535, EC 4.2.1.59). Catalysed by 3-hydroxyacyl-[acyl-carrier-protein] dehydratase: fabZ.
16) trans-Dec-2-enoyl-[acp] <=> Decanoyl-[acp]. Decanoyl-[acp] + NAD+ <=> trans-Dec-2-enoyl-[acp] + NADH + H+ (R04961, EC 1.3.1.9). Catalysed by enoyl-[acyl-carrier protein] reductase I: fabI. Alternatively: Decanoyl-[acp] + NADP+ <=> trans-Dec-2-enoyl-[acp] + NADPH + H+ (R04962, EC 1.3.1.10). Catalysed by enoyl-[acyl-carrier protein] reductase I: fabI.
17) Decanoyl-[acp] + Malonyl-[acyl-carrier protein] => 3-Oxododecanoyl-[acp]. Decanoyl-[acp] + Malonyl-[acyl-carrier protein] <=> 3-Oxododecanoyl-[acp] + CO2 + Acyl-carrier protein (R04963, EC 2.3.1.179, 2.3.1.41). Catalysed by 3-oxoacyl-[acyl-carrier-protein] synthase I: GO485_08230; 3-oxoacyl-[acyl-carrier-protein] synthase II: fabF, GO485_08220.
18) 3-Oxododecanoyl-[acp] <=> (3R)-3-Hydroxydodecanoyl-[acyl-carrier protein]. (3R)-3-Hydroxydodecanoyl-[acyl-carrier protein] + NADP+ <=> 3-Oxododecanoyl-[acp] + NADPH + H+ (R04964, EC 1.1.1.100). Catalysed by 3-oxoacyl-[acyl-carrier protein] reductase: GO485_03265, GO485_03840, fabG, GO485_14170, GO485_23620.
19) (3R)-3-Hydroxydodecanoyl-[acyl-carrier protein] <=> trans-Dodec-2-enoyl-[acp]. (3R)-3-Hydroxydodecanoyl-[acyl-carrier protein] <=> trans-Dodec-2-enoyl-[acp] + H2O (R04965, EC 4.2.1.59). Catalysed by 3-hydroxyacyl-[acyl-carrier-protein] dehydratase: fabZ.
20) trans-Dodec-2-enoyl-[acp] <=> Dodecanoyl-[acyl-carrier protein]. Dodecanoyl-[acyl-carrier protein] + NAD+ <=> trans-Dodec-2-enoyl-[acp] + NADH + H+ (R04724, EC 1.3.1.9). Catalysed by enoyl-[acyl-carrier protein] reductase I: fabI. Alternatively: Dodecanoyl-[acyl-carrier protein] + NADP+ <=> trans-Dodec-2-enoyl-[acp] + NADPH + H+ (R04725, EC 1.3.1.10). Catalysed by enoyl-[acyl-carrier protein] reductase I: fabI.
21) Dodecanoyl-[acyl-carrier protein] + Malonyl-[acyl-carrier protein] => 3-Oxotetradecanoyl-[acp]. Dodecanoyl-[acyl-carrier protein] + Malonyl-[acyl-carrier protein] <=> 3-Oxotetradecanoyl-[acp] + CO2 + Acyl-carrier protein (R04726, EC 2.3.1.179, 2.3.1.41). Catalysed by 3-oxoacyl-[acyl-carrier-protein] synthase I: GO485_08230; 3-oxoacyl-[acyl-carrier-protein] synthase II: fabF, GO485_08220.
22) 3-Oxotetradecanoyl-[acp] <=> (3R)-3-Hydroxytetradecanoyl-[acyl-carrier protein]. (3R)-3-Hydroxytetradecanoyl-[acyl-carrier protein] + NADP+ <=> 3-Oxotetradecanoyl-[acp] + NADPH + H+ (R04566, EC 1.1.1.100). Catalysed by 3-oxoacyl-[acyl-carrier protein] reductase: GO485_03265, GO485_03840, fabG, GO485_14170, GO485_23620.
23) (3R)-3-Hydroxytetradecanoyl-[acyl-carrier protein] <=> trans-Tetradec-2-enoyl-[acp]. (3R)-3-Hydroxytetradecanoyl-[acyl-carrier protein] <=> trans-Tetradec-2-enoyl-[acp] + H2O (R04568, EC 4.2.1.59). Catalysed by 3-hydroxyacyl-[acyl-carrier-protein] dehydratase: fabZ.
24) trans-Tetradec-2-enoyl-[acp] <=> Tetradecanoyl-[acp]. Tetradecanoyl-[acp] + NAD+ <=> trans-Tetradec-2-enoyl-[acp] + NADH + H+ (R04966, EC 1.3.1.9). Catalysed by enoyl-[acyl-carrier protein] reductase I: fabI. Alternatively: Tetradecanoyl-[acp] + NADP+ <=> trans-Tetradec-2-enoyl-[acp] + NADPH + H+ (R04967, EC 1.3.1.10). Catalysed by enoyl-[acyl-carrier protein] reductase I: fabI.
25) Tetradecanoyl-[acp] + Malonyl-[acyl-carrier protein] => 3-Oxohexadecanoyl-[acp]. Tetradecanoyl-[acp] + Malonyl-[acyl-carrier protein] <=> 3-Oxohexadecanoyl-[acp] + CO2 + Acyl-carrier protein (R04968, EC 2.3.1.179, 2.3.1.41). Catalysed by 3-oxoacyl-[acyl-carrier-protein] synthase I: GO485_08230; 3-oxoacyl-[acyl-carrier-protein] synthase II: fabF, GO485_08220.
26) 3-Oxohexadecanoyl-[acp] <=> (3R)-3-Hydroxypalmitoyl-[acyl-carrier protein]. (3R)-3-Hydroxypalmitoyl-[acyl-carrier protein] + NADP+ <=> 3-Oxohexadecanoyl-[acp] + NADPH + H+ (R04543, EC 1.1.1.100). Catalysed by 3-oxoacyl-[acyl-carrier protein] reductase: GO485_03265, GO485_03840, fabG, GO485_14170, GO485_23620.
27) (3R)-3-Hydroxypalmitoyl-[acyl-carrier protein] <=> trans-Hexadec-2-enoyl-[acp]. (3R)-3-Hydroxypalmitoyl-[acyl-carrier protein] <=> trans-Hexadec-2-enoyl-[acp] + H2O (R04544, EC 4.2.1.59). Catalysed by 3-hydroxyacyl-[acyl-carrier-protein] dehydratase: fabZ.
28) trans-Hexadec-2-enoyl-[acp] <=> Hexadecanoyl-[acp]. Hexadecanoyl-[acp] + NAD+ <=> trans-Hexadec-2-enoyl-[acp] + NADH + H+ (R04969, EC 1.3.1.9). Catalysed by enoyl-[acyl-carrier protein] reductase I: fabI. Alternatively: Hexadecanoyl-[acp] + NADP+ <=> trans-Hexadec-2-enoyl-[acp] + NADPH + H+ (R04970, EC 1.3.1.10). Catalysed by enoyl-[acyl-carrier protein] reductase I: fabI.

Fatty acid biosynthesis, initiation (module M00082, complete in this genome):
1) Acetyl-CoA <=> Malonyl-CoA. ATP + Acetyl-CoA + HCO3- <=> ADP + Orthophosphate + Malonyl-CoA (R00742, EC 6.4.1.2). Catalysed by acetyl-CoA carboxylase, biotin carboxylase subunit: accC (GO485_11945); acetyl-CoA carboxylase carboxyl transferase subunit alpha: GO485_26895; acetyl-CoA carboxylase carboxyl transferase subunit beta: GO485_08555; acetyl-CoA carboxylase biotin carboxyl carrier protein: GO485_11940.
2) Malonyl-CoA => Malonyl-[acyl-carrier protein]. Malonyl-CoA + Acyl-carrier protein <=> CoA + Malonyl-[acyl-carrier protein] (R01626, EC 2.3.1.39). Catalysed by [acyl-carrier-protein] S-malonyltransferase: fabD (GO485_06060).
3) From the substrate of step 1: Acetyl-CoA => Acetyl-[acyl-carrier protein]. Reaction R01624. No gene is listed for this step.
4) Acetyl-[acyl-carrier protein] + Malonyl-[acyl-carrier protein] => Acetoacetyl-[acp]. Reaction R04355 (GO485_08230, fabF, GO485_08220), as in step 1 of module M00083.
  Alternative to steps 3-4: Acetyl-CoA + Malonyl-[acyl-carrier protein] => Acetoacetyl-[acp]. Acetyl-CoA + Malonyl-[acyl-carrier protein] <=> Acetoacetyl-[acp] + CoA + CO2 (R10707, EC 2.3.1.180). Catalysed by 3-oxoacyl-[acyl-carrier-protein] synthase III: fabH (GO485_06065).

Further reactions:
  Hexadecanoic acid => Palmitoyl-CoA. ATP + Hexadecanoic acid + CoA <=> AMP + Palmitoyl-CoA + Diphosphate (R01280, EC 6.2.1.3). Catalysed by long-chain-fatty-acid---CoA ligase: GO485_03205, GO485_05230, GO485_14250, GO485_14255, GO485_16475.
  Acyl-[acyl-carrier protein] + Malonyl-[acyl-carrier protein] => 3-Oxoacyl-[acyl-carrier protein]. Acyl-[acyl-carrier protein] + Malonyl-[acyl-carrier protein] <=> 3-Oxoacyl-[acyl-carrier protein] + CO2 + Acyl-carrier protein (R02768, EC 2.3.1.179, 2.3.1.41). Catalysed by 3-oxoacyl-[acyl-carrier-protein] synthase I: GO485_08230; 3-oxoacyl-[acyl-carrier-protein] synthase II: fabF, GO485_08220.
  3-Oxoacyl-[acyl-carrier protein] <=> (3R)-3-Hydroxyacyl-[acyl-carrier protein]. (3R)-3-Hydroxyacyl-[acyl-carrier protein] + NADP+ <=> 3-Oxoacyl-[acyl-carrier protein] + NADPH + H+ (R02767, EC 1.1.1.100). Catalysed by 3-oxoacyl-[acyl-carrier protein] reductase: GO485_03265, GO485_03840, fabG, GO485_14170, GO485_23620.
  (3R)-3-Hydroxyacyl-[acyl-carrier protein] <=> trans-2,3-Dehydroacyl-[acyl-carrier protein]. (3R)-3-Hydroxyacyl-[acyl-carrier protein] <=> trans-2,3-Dehydroacyl-[acyl-carrier protein] + H2O (R10208, EC 4.2.1.59). Catalysed by 3-hydroxyacyl-[acyl-carrier-protein] dehydratase: fabZ.
  trans-2,3-Dehydroacyl-[acyl-carrier protein] <=> Acyl-[acyl-carrier protein]. Acyl-[acyl-carrier protein] + NAD+ <=> trans-2,3-Dehydroacyl-[acyl-carrier protein] + NADH + H+ (R01403, EC 1.3.1.9). Catalysed by enoyl-[acyl-carrier protein] reductase I: fabI.
  trans-2,3-Dehydroacyl-[acyl-carrier protein] <=> Acyl-[acyl-carrier protein]. Acyl-[acyl-carrier protein] + NADP+ <=> trans-2,3-Dehydroacyl-[acyl-carrier protein] + NADPH + H+ (R01404, EC 1.3.1.10). Catalysed by enoyl-[acyl-carrier protein] reductase I: fabI.
  Hexadecanoyl-[acp] + Malonyl-[acyl-carrier protein] => 3-Oxostearoyl-[acp]. Hexadecanoyl-[acp] + Malonyl-[acyl-carrier protein] <=> 3-Oxostearoyl-[acp] + Acyl-carrier protein + CO2 (R07762, EC 2.3.1.179, 2.3.1.41). Catalysed by 3-oxoacyl-[acyl-carrier-protein] synthase I: GO485_08230; 3-oxoacyl-[acyl-carrier-protein] synthase II: fabF, GO485_08220.
  3-Oxostearoyl-[acp] <=> (3R)-3-Hydroxyoctadecanoyl-[acyl-carrier protein]. 3-Oxostearoyl-[acp] + NADPH + H+ <=> (3R)-3-Hydroxyoctadecanoyl-[acyl-carrier protein] + NADP+ (R07763, EC 1.1.1.100). Catalysed by 3-oxoacyl-[acyl-carrier protein] reductase: GO485_03265, GO485_03840, fabG, GO485_14170, GO485_23620.
  (3R)-3-Hydroxyoctadecanoyl-[acyl-carrier protein] <=> (2E)-Octadecenoyl-[acp]. (3R)-3-Hydroxyoctadecanoyl-[acyl-carrier protein] <=> (2E)-Octadecenoyl-[acp] + H2O (R07764, EC 2.3.1.-, 4.2.1.-). Catalysed by 3-hydroxyacyl-[acyl-carrier-protein] dehydratase: fabZ.
  (2E)-Octadecenoyl-[acp] <=> Octadecanoyl-[acyl-carrier protein]. (2E)-Octadecenoyl-[acp] + NADH + H+ <=> Octadecanoyl-[acyl-carrier protein] + NAD+ (R07765, EC 1.3.1.9). Catalysed by enoyl-[acyl-carrier protein] reductase I: fabI.
  Long-chain fatty acid => Long-chain acyl-CoA. ATP + Long-chain fatty acid + CoA <=> AMP + Diphosphate + Long-chain acyl-CoA (R00390, EC 6.2.1.3). Catalysed by long-chain-fatty-acid---CoA ligase: GO485_03205, GO485_05230, GO485_14250, GO485_14255, GO485_16475.

Other genes on the map:
  acpP (GO485_06050): acyl carrier protein [K02078]
  GO485_08285: acyl carrier protein [K02078]
  GO485_08290: acyl carrier protein [K02078]
  GO485_16895: acyl carrier protein [K02078]

Modules complete in this genome:
  beta-Oxidation, acyl-CoA synthesis (M00086)
  Fatty acid biosynthesis, initiation (M00082)
  Fatty acid biosynthesis, elongation (M00083)
